Fructose and mannose metabolism in unclassified Holdemanella (metagenomic species pangenome msp_1421)
Subsystem of Gut microbiome atlas model msp_1421, a genome-scale metabolic model of unclassified Holdemanella (metagenomic species pangenome msp_1421). It holds 3 reactions.
The model file names no subsystems; reactions are grouped by the subsystem or pathway that their identifiers have in BiGG, VMH, KEGG or MetaCyc, so a group may be only a fragment of its pathway.

1. rxn02313, EC 1.1.1.-
   NADPH + H+ + L-Sorbose 1P → NADP + Sorbitol 6-phosphate  (cytosol)

2. Protein-N(pai)-phosphohistidine:sugar N(pai)-phosphotransferase (rxn06201), EC 2.7.1.69
   H+ + D-Mannose + Protein N-pros-phosphohistidine → D-mannose-6-phosphate + Protein histidine  (cytosol)

3. Protein-N(pai)-phosphohistidine:sugar N(pai)-phosphotransferase (rxn06224), EC 2.7.1.69
   H+ + D-Mannitol + Protein N-pros-phosphohistidine → D-mannitol-1-phosphate + Protein histidine  (cytosol)